# Bacterial secretion system - Furfurilactobacillus rossiae
KEGG pathway lros03070
Organism: Furfurilactobacillus rossiae (Prokaryotes > Bacteria > Bacilli > Furfurilactobacillus)
Genes are placed on KEGG's reference pathway by orthology. The organism may not use every step.
Only part of this genome's gene assignments is listed here.
Class: Environmental Information Processing > Membrane transport

[Genes]
LROSL1_1962: Protein export cytoplasm protein SecA ATPase RNA helicase [K03070; EC 7.4.2.8]
LROSL1_1153: Signal recognition particle subunit Ffh [K03106; EC 3.6.5.4]
LROSL1_1149: Signal recognition particle receptor protein FtsY alpha subunit [K03110]
LROSL1_1082: Inner membrane protein translocase component YidC OxaA protein [K03217]
LROSL1_2552: Inner membrane protein translocase component YidC short form OxaI-like [K03217]
